EMBL GEMs Bradyrhizobium oligotrophicum S58: Exchange and demand reactions
Organism: Bradyrhizobium oligotrophicum S58
197 reactions.

Boundary reactions, extracellular space, both ways: D-Glucose; H2O; H+; 3,4-Dihydroxybenzoate; L-Leucine; 3 Hydroxyphenylacetic acid; 3-Oxoadipate; 4-Hydroxybenzaldehyde; 4-Hydroxybenzoate; L-Alanine; Chloride; 5-Methylthio-D-ribose; Dextrin; L-Arabinose; Acetaldehyde; Acetate; Phosphate; Adenosine; Inosine; Ammonium; Agmatine; 2-Oxoglutarate; L-Malate; D-Alanine; Glycine; L-Threonine; L-Arginine; AMP; Cys-Gly; Maltose; D Arabinose; Fe3+; L-Lysine; Ornithine; L-Aspartate; Arsenite; Arsenate; Potassium; L-Proline; Cellobiose; Methanol; Alpha Methyl D glucoside; Beta Methylglucoside; Butanol; Butanesulfonate; Butanesulfonate; Butyrate (n-C4:0); Benzyl alcohol; Benzoate; Calcium; Citrate; Magnesium; Mn2+; Co2+; Zinc; Succinate; Formate; Oxalate; CMP; CO2; Coniferol; Cu2+; Cyanate; O2; L-Glutamate; Cytidine; Diacetyl; Deoxyadenosine; DAMP; Decanoate (n-C10:0); DCMP; Deoxycytidine; DGMP; Deoxyguanosine; Dihydroxyacetone; D-Lactate; Deoxyribose; DTMP; Deoxyuridine; 1-deoxy-D-xylulose; D-Galacturonate; Ethanolamine; Ethanesulfonate; Ethanesulfonate; Ethanol; H2; Fe2+; Enterochelin; D-Fructose; Fumarate; Sn-Glycero-3-phosphocholine; Sn-Glycero-3-phospho-1-inositol; Glycerophosphoserine; D-Galactose; Beta D-Galactose; D-Galactonate; D Galactarate; D-Galactarate; Reduced glutathione; D-Gluconate; D-Glucarate; D-Glucuronate; Glycerol 3-phosphate; Glycine betaine; Glycerol 2-phosphate; (R)-Glycerate; Glycolate; Glycerol; 4-Amino-4-deoxy-L-arabinose modified core oligosaccharide lipid A (G. metallireducens, variant 1); GMP; Guanosine; Guanine; Hydrogen sulfide; 3-hydroxycinnamic acid; Hexanesulfonate; L-Histidine; 4-Hydroxyphenylacetate; 3-(3-hydroxy-phenyl)propionate; Hypoxanthine; Taurine; Isocitrate; Indole 3 acetaldehyde; L-Isoleucine; IMP; Myo-Inositol; Isethionic acid; Isethionate; KDO(2)-lipid IV(A); L-Cysteate; L-Lactate; D-Malate; Maltoheptaose; Two linked disacharide pentapeptide murein units (uncrosslinked, middle of chain); Two disacharide linked murein units, pentapeptide crosslinked tetrapeptide (A2pm->D-ala) (middle of chain); Three disacharide linked murein units (pentapeptide crosslinked tetrapeptide (A2pm->D-ala) tetrapeptide corsslinked tetrapeptide (A2pm->D-ala)) (middle of chain); Two disacharide linked murein units, tetrapeptide corsslinked tetrapeptide (A2pm->D-ala) (middle of chain); Three disacharide linked murein units (tetrapeptide crosslinked tetrapeptide (A2pm->D-ala) & tetrapeptide corsslinked tetrapeptide (A2pm->D-ala)) (middle of chain); Two linked disacharide pentapeptide and tetrapeptide murein units (uncrosslinked, middle of chain); Two linked disacharide tetrapeptide murein units (uncrosslinked, middle of chain); Two linked disacharide tetrapeptide and tripeptide murein units (uncrosslinked, middle of chain); Two linked disacharide pentapeptide and tripeptide murein units (uncrosslinked, middle of chain); L-Methionine; Molybdate; Methanesulfonate; Nitrous oxide; NMN; Nitrite; UMP; N Ribosylnicotinamide C11H15N2O5; Nitrate.
Boundary reactions, extracellular space, both ways: Nitric oxide; Uridine; Oxaloacetate; Undecaprenyl diphosphate galactose-rhamnose-mannose-abequose-acetyl; Octanoate (n-C8:0); Orotate; Phenylacetic acid; Propionate (n-C3:0); Phenylpropanoate; L-Prolinylglycine; Putrescine; Pyruvate; Sulfate; Urate; L-Valine; Ribitol; Spermidine; D-Ribose; L-Rhamnose; Salmochelin-S4; D-Sorbitol; Shikimate; Sulfite; Sulfur; Sucrose; Sulfoacetate; Sulfoacetate; D-tartrate; L-tartrate; Thymidine; Thymine; Trimethylamine; Trimethylamine N-oxide; Toluene; Trehalose; Thiosulfate; Xanthine; Xanthosine 5'-phosphate; Xanthosine; D-Xylose.
Boundary reactions, cytosol, leaves the system: 2-Octaprenyl-6-hydroxyphenol; 4-Hydroxy-benzyl alcohol; 5'-deoxyribose; Bis-molybdopterin guanine dinucleotide; Heme O; Lipoate (protein bound); Siroheme.